Purine nucleoside salvage in Subsaximicrobium wynnwilliamsii

Class: Purine metabolism. Proteins placed by automatic annotation (unreviewed entries).

Other members. Genes: ESY86_09105 (A0A5C6ZIP5)
